Organism: Chenopodium quinoa
Source: MapMan bin assignment (PLAZA 5.0)

Genes assigned to this bin (2):
- AUR62031165
- AUR62036579

MapMan bin: Cytoskeleton organisation > microtubular network > microtubule dynamics > cortical microtubule organisation > regulatory protein (IPGA)
Identifier: 20.1.5.4.3
Parent bin: Cytoskeleton organisation > microtubular network > microtubule dynamics > cortical microtubule organisation
